# Permanent Neonatal Diabetes Mellitus, with Cerebellar Agenesis

Organism: Mus musculus
Source: Rat Genome Database disease ontology annotations
Evidence codes: ISO sequence orthology

Genes annotated directly (1):
- Ptf1a (pancreas specific transcription factor, 1a): ISO from OMIM; ISO from CTD PMID:15543146; ISO from ClinVar PMID:28492532

Identifier: DOID:9005970
Synonyms: PACA; pancreatic and cerebellar agenesis; PERMANENT NEONATAL DIABETES MELLITUS-PANCREATIC AND CEREBELLAR AGENESIS SYNDROME
Parent terms: is a permanent neonatal diabetes mellitus; is a Facies; is a Fetal Growth Retardation
